Lipoprotein biosynthesis (N-acyl transfer) in Sphingomonas cavernae

Class: Protein modification. Proteins placed by automatic annotation (unreviewed entries).

Member: apolipoprotein N-acyltransferase (EC 2.3.1.269). Genes: lnt (D3876_08995, A0A418WKM3)
  N-terminal S-1,2-diacyl-sn-glyceryl-L-cysteinyl-[lipoprotein] + a glycerophospholipid = N-acyl-S-1,2-diacyl-sn-glyceryl-L-cysteinyl-[lipoprotein] + a 2-acyl-sn-glycero-3-phospholipid + H(+) [RHEA:48228]
